# Cell cycle organisation > cell cycle control > cyclin-dependent regulation

Organism: Carica papaya
Source: MapMan bin assignment (PLAZA 5.0)

Cell cycle organisation > cell cycle control > cyclin-dependent regulation > cyclin activities (32):
- Cpa.g.sc10.177
- Cpa.g.sc106.38
- Cpa.g.sc13.237
- Cpa.g.sc142.21
- Cpa.g.sc2.165
- Cpa.g.sc200.13
- Cpa.g.sc200.27
- Cpa.g.sc21.135
- Cpa.g.sc21.151
- Cpa.g.sc212.5
- Cpa.g.sc27.141
- Cpa.g.sc28.137
- Cpa.g.sc309.8
- Cpa.g.sc32.79
- Cpa.g.sc34.63
- Cpa.g.sc370.7
- Cpa.g.sc41.82
- Cpa.g.sc48.44
- Cpa.g.sc5.354
- Cpa.g.sc535.3
- Cpa.g.sc55.119
- Cpa.g.sc55.187
- Cpa.g.sc55.35
- Cpa.g.sc55.96
- Cpa.g.sc6.3
- Cpa.g.sc64.133
- Cpa.g.sc683.1
- Cpa.g.sc8.237
- Cpa.g.sc81.66
- Cpa.g.sc882.1
- Cpa.g.sc91.13
- Cpa.g.sc92.73

Cell cycle organisation > cell cycle control > cyclin-dependent regulation > cyclin-dependent protein kinase complex (13):
Cpa.g.c24967.3, Cpa.g.sc43.33, Cpa.g.sc1878.1, Cpa.g.sc213.12, Cpa.g.sc50.30, Cpa.g.sc34.212, Cpa.g.sc213.10, Cpa.g.sc170.18, Cpa.g.sc3.443, Cpa.g.c32212, Cpa.g.sc23.77, Cpa.g.sc47.8, Cpa.g.sc13.152

Cell cycle organisation > cell cycle control > cyclin-dependent regulation > cyclin-dependent protein kinase inhibitor activities (12):
Cpa.g.sc60.59, Cpa.g.sc81.114, Cpa.g.sc62.28, Cpa.g.sc33.8, Cpa.g.sc128.74, Cpa.g.sc81.161, Cpa.g.sc8.159, Cpa.g.sc55.167, Cpa.g.sc84.51, Cpa.g.c34680, Cpa.g.sc494.3, Cpa.g.sc130.83

Identifier: 13.1.1
Parent bin: Cell cycle organisation > cell cycle control
Child terms with annotated genes: Cell cycle organisation > cell cycle control > cyclin-dependent regulation > cyclin activities (32); Cell cycle organisation > cell cycle control > cyclin-dependent regulation > cyclin-dependent protein kinase complex (13); Cell cycle organisation > cell cycle control > cyclin-dependent regulation > cyclin-dependent protein kinase inhibitor activities (12)
